# ABC transporters - Spathaspora passalidarum
KEGG pathway spaa02010
Organism: Spathaspora passalidarum (Eukaryotes > Fungi > Ascomycetes > Pichiomycetes)
Derived from the reference map by orthology, which does not show that the pathway is active here.
Class: Environmental Information Processing > Membrane transport

## Genes
* SPAPADRAFT_143835: hypothetical protein [K05657]
* SPAPADRAFT_134474: ATP-binding cassette transporter family member [K05657]
* SPAPADRAFT_155363: ATP-dependent permease [K05658; EC 7.6.2.2]
* SPAPADRAFT_63381: hypothetical protein [K05662]
* SPAPADRAFT_144773: hypothetical protein [K05665; EC 7.6.2.3]
* SPAPADRAFT_141838: MRP-like transporter [K05665; EC 7.6.2.3]
* SPAPADRAFT_135872: hypothetical protein [K05665; EC 7.6.2.3]
* SPAPADRAFT_54783: hypothetical protein [K05665; EC 7.6.2.3]
* SPAPADRAFT_148152: hypothetical protein [K05665; EC 7.6.2.3]
* SPAPADRAFT_135207: hypothetical protein [K15628; EC 7.6.2.4]
* SPAPADRAFT_139132: hypothetical protein [K15628; EC 7.6.2.4]
* SPAPADRAFT_54277: hypothetical protein [K05681]
* SPAPADRAFT_143721: hypothetical protein [K05681]
* SPAPADRAFT_71564: multidrug resistance protein [K08711]
* SPAPADRAFT_50407: drug resistance protein 1 [K08711]
* SPAPADRAFT_131428: multidrug resistance protein CDR1 [K08711]
* SPAPADRAFT_154329: drug resistance protein 1 [K08711]
* SPAPADRAFT_72204: drug resistance protein 2 [K08711]
* SPAPADRAFT_69722: opaque-specific ABC transporter CDR3 [K08711]
* SPAPADRAFT_143364: ATP dependent transporter multidrug resistance [K08712]
